Pathway: Drug metabolism - other enzymes - Penaeus japonicus (kuruma prawn)
KEGG pathway pja00983
Organism: Penaeus japonicus (kuruma prawn) (Eukaryotes > Animals > other Arthropods > Crustaceans)
The steps and any description are KEGG's general ones. This genome's genes are matched to them by orthology.
Class: Metabolism > Xenobiotics biodegradation and metabolism

Reactions
- Capecitabine (JAN/USP/INN) => 5'-Deoxy-5-fluorocytidine. Capecitabine + H2O <=> 5'-Deoxy-5-fluorocytidine + 1-Pentanol + CO2 (R08220, EC 3.1.1.1). Catalysed by carboxylesterase 1: LOC122265878 (122265878).
- 5'-Deoxy-5-fluorocytidine => Doxifluridine (JP19/INN). 5'-Deoxy-5-fluorocytidine + H2O <=> 5'-Deoxy-5-fluorouridine + Ammonia (R08221, EC 3.5.4.5). Catalysed by cytidine deaminase: 122244067.
- Doxifluridine (JP19/INN) => Fluorouracil (JP19/USP/INN). 5'-Deoxy-5-fluorouridine + Orthophosphate <=> 5-FU + 5-Deoxyribose-1-phosphate (R08222, EC 2.4.2.4). Catalysed by thymidine phosphorylase: 122257595.
- Fluorouracil (JP19/USP/INN) => 5,6-Dihydro-5-fluorouracil. 5-FU + NADPH + H+ <=> 5,6-Dihydro-5-fluorouracil + NADP+ (R08226, EC 1.3.1.2). Catalysed by dihydropyrimidine dehydrogenase (NADP+): 122260966.
- 5,6-Dihydro-5-fluorouracil => alpha-Fluoro-beta-ureidopropionic acid. 5,6-Dihydro-5-fluorouracil + H2O <=> alpha-Fluoro-beta-ureidopropionic acid (R08227, EC 3.5.2.2). Catalysed by dihydropyrimidinase: CRMP (122255788).
- alpha-Fluoro-beta-ureidopropionic acid => alpha-Fluoro-beta-alanine. alpha-Fluoro-beta-ureidopropionic acid + H2O <=> alpha-Fluoro-beta-alanine + CO2 + Ammonia (R08228, EC 3.5.1.6). Catalysed by beta-ureidopropionase: pyd3 (122255206).
- Fluorouracil (JP19/USP/INN) <=> 5-Fluorouridine. 5-FU + alpha-D-Ribose 1-phosphate <=> 5-Fluorouridine + Orthophosphate (R08229, EC 2.4.2.3). Catalysed by uridine phosphorylase: 122266994.
- 5-Fluorouridine => 5-Fluorouridine monophosphate. 5-Fluorouridine + ATP <=> 5-Fluorouridine monophosphate + ADP (R08232, EC 2.7.1.48). Catalysed by uridine kinase: l(2)k01209 (122253047), Uck (122263645).
- 5-Fluorouridine monophosphate => 5-Fluorouridine diphosphate. ATP + 5-Fluorouridine monophosphate <=> ADP + 5-Fluorouridine diphosphate (R11891, EC 2.7.4.14). Catalysed by UMP-CMP kinase: Cmpk (122261836).
- 5-Fluorouridine diphosphate => 5-Fluorodeoxyuridine diphosphate. 5-Fluorodeoxyuridine diphosphate + Thioredoxin disulfide + H2O <=> 5-Fluorouridine diphosphate + Thioredoxin (R11893, EC 1.17.4.1). Catalysed by ribonucleoside-diphosphate reductase subunit M1: RnrL (122266387); ribonucleoside-diphosphate reductase subunit M2: 122263631, RnrS (122259001).
- 5-Fluorodeoxyuridine diphosphate => 5-Fluorodeoxyuridine triphosphate. ATP + 5-Fluorodeoxyuridine diphosphate <=> ADP + 5-Fluorodeoxyuridine triphosphate (R11895, EC 2.7.4.6). Catalysed by nucleoside-diphosphate kinase: nmdyn-D7 (122254156), 122246466, awd (122246816).
- 5-Fluorodeoxyuridine triphosphate => 5-Fluorodeoxyuridine monophosphate. 5-Fluorodeoxyuridine triphosphate + H2O <=> 5-Fluorodeoxyuridine monophosphate + Diphosphate (R11896, EC 3.6.1.23). Catalysed by dUTP diphosphatase: 122260474, 122251795.
- 5-Fluorodeoxyuridine monophosphate => 5-Fluorodeoxyuridine diphosphate. ATP + 5-Fluorodeoxyuridine monophosphate <=> ADP + 5-Fluorodeoxyuridine diphosphate (R11892, EC 2.7.4.14). Catalysed by UMP-CMP kinase: Cmpk.
- 5-Fluorouridine diphosphate => 5-Fluorouridine triphosphate. ATP + 5-Fluorouridine diphosphate <=> ADP + 5-Fluorouridine triphosphate (R11894, EC 2.7.4.6). Catalysed by nucleoside-diphosphate kinase: nmdyn-D7, 122246466, awd.
- Fluorouracil (JP19/USP/INN) <=> Floxuridine (USP/INN). 5-FU + 2-Deoxy-D-ribose 1-phosphate <=> 5-Fluorodeoxyuridine + Orthophosphate (R08230, EC 2.4.2.4). Catalysed by thymidine phosphorylase: 122257595.
- Floxuridine (USP/INN) => 5-Fluorodeoxyuridine monophosphate. 5-Fluorodeoxyuridine + ATP <=> 5-Fluorodeoxyuridine monophosphate + ADP (R08233, EC 2.7.1.21). Catalysed by thymidine kinase: 122249588, 122261141, 122251761, 122252261.
- Fluorouracil (JP19/USP/INN) => 5-Fluorouridine monophosphate. 5-FU + 5-Phospho-alpha-D-ribose 1-diphosphate <=> 5-Fluorouridine monophosphate + Diphosphate (R08231, EC 2.4.2.10). Catalysed by uridine monophosphate synthetase: 122249667, r-l (122249095).
- Mercaptopurine (INN) => 6-Thiourate. 6-Mercaptopurine + 2 H2O + 2 Oxygen <=> 6-Thiourate + 2 Hydrogen peroxide (R08235, EC 1.17.3.2). Catalysed by xanthine dehydrogenase/oxidase: 122253058, 122253059, 122254912, 122244700, ry (122266166), 122246368, 122257079, 122258314.
- Mercaptopurine (INN) => 6-Methylmercaptopurine. 6-Mercaptopurine + S-Adenosyl-L-methionine <=> 6-Methylmercaptopurine + S-Adenosyl-L-homocysteine (R08236, EC 2.1.1.67). Catalysed by thiopurine S-methyltransferase: 122255670, 122255676, 122256334, 122267631.
- 6-Methylmercaptopurine => 6-Methylthiopurine 5'-monophosphate ribonucleotide. 6-Methylmercaptopurine + 5-Phospho-alpha-D-ribose 1-diphosphate <=> 6-Methylthiopurine 5'-monophosphate ribonucleotide + Diphosphate (R08238, EC 2.4.2.8). Catalysed by hypoxanthine phosphoribosyltransferase: LOC122242957 (122242957).
- Mercaptopurine (INN) => 6-Thioinosine-5'-monophosphate. 6-Mercaptopurine + 5-Phospho-alpha-D-ribose 1-diphosphate <=> 6-Thioinosine-5'-monophosphate + Diphosphate (R08237, EC 2.4.2.8). Catalysed by hypoxanthine phosphoribosyltransferase: LOC122242957.
- 6-Thioinosine-5'-monophosphate => 6-Methylthiopurine 5'-monophosphate ribonucleotide. 6-Thioinosine-5'-monophosphate + S-Adenosyl-L-methionine <=> 6-Methylthiopurine 5'-monophosphate ribonucleotide + S-Adenosyl-L-homocysteine (R08239, EC 2.1.1.67). Catalysed by thiopurine S-methyltransferase: 122255670, 122255676, 122256334, 122267631.
- 6-Thioinosine-5'-monophosphate => 6-Thioxanthine 5'-monophosphate. 6-Thioinosine-5'-monophosphate + NAD+ + H2O <=> 6-Thioxanthine 5'-monophosphate + NADH + H+ (R08240, EC 1.1.1.205). Catalysed by IMP dehydrogenase: ras (122266526).
- 6-Thioxanthine 5'-monophosphate => 6-Thioguanosine monophosphate. 6-Thioxanthine 5'-monophosphate + ATP + L-Glutamine + H2O <=> 6-Thioguanosine monophosphate + AMP + Diphosphate + L-Glutamate (R08244, EC 6.3.5.2). Catalysed by GMP synthase (glutamine-hydrolysing): bur (122247893).
- 6-Thioguanosine monophosphate => 6-Methylthioguanosine monophosphate. 6-Thioguanosine monophosphate + S-Adenosyl-L-methionine <=> 6-Methylthioguanosine monophosphate + S-Adenosyl-L-homocysteine (R08246, EC 2.1.1.67). Catalysed by thiopurine S-methyltransferase: 122255670, 122255676, 122256334, 122267631.
- 6-Mercaptopurine ribonucleoside triphosphate => 6-Thioinosine-5'-monophosphate. 6-Mercaptopurine ribonucleoside triphosphate + H2O <=> 6-Thioinosine-5'-monophosphate + Diphosphate (R08243, EC 3.6.1.66). Catalysed by XTP/dITP diphosphohydrolase: 122251692.
- Tioguanine (INN) => 6-Thioguanosine monophosphate. Thioguanine + 5-Phospho-alpha-D-ribose 1-diphosphate <=> 6-Thioguanosine monophosphate + Diphosphate (R08245, EC 2.4.2.8). Catalysed by hypoxanthine phosphoribosyltransferase: LOC122242957.
- N-Acetylisoniazid => Isonicotinic acid + Acetylhydrazine. N-Acetylisoniazid + H2O <=> Acetylhydrazine + Isonicotinic acid (R08249, EC 3.1.1.1). Catalysed by carboxylesterase 1: LOC122265878.
- Hepatotoxins => R-S-Glutathione. Hepatotoxins + Glutathione <=> R-S-Glutathione (R11905, EC 2.5.1.18). Catalysed by glutathione S-transferase: 122250586, 122252278, 122252377, 122253023, 122242323, 122242324, 122264243, 122254522, 122244563, 122266303, 122266312, GstT3 (122245803), 122267827, 122247347, 122247460, 122247466, 122258051, 122258624.
- Isoniazid (JP19/USP/INN) => Hydrazine + Isonicotinic acid. Isoniazid + H2O <=> Isonicotinic acid + Hydrazine (R08251, EC 3.1.1.1). Catalysed by carboxylesterase 1: LOC122265878.
- Irinotecan (INN) => SN-38. Irinotecan + H2O <=> SN-38 + 1,4'-Bipiperidine-1'-carboxylic acid (R08255, EC 3.1.1.1). Catalysed by carboxylesterase 1: LOC122265878.
- SN-38 => SN38 glucuronide. SN-38 + UDP-glucuronate <=> SN38 glucuronide + UDP (R08259, EC 2.4.1.17). Catalysed by glucuronosyltransferase: 122262574, 122263297, 122263300, 122263301, 122263303, 122244973, 122256184, 122256451, 122256979, 122268167, 122247038.
- SN38 glucuronide => SN-38. SN38 glucuronide + H2O <=> SN-38 + D-Glucuronate (R08260, EC 3.2.1.31). Catalysed by beta-glucuronidase: 122243970, 122249289.
- NPC => SN-38. NPC + H2O <=> SN-38 + 4-Amino-1-piperidinecarboxylic acid (R08258, EC 3.1.1.1). Catalysed by carboxylesterase 1: LOC122265878.

Compounds on the reference map, across all species
NAD+; NADP+; R-S-Glutathione; 6-Mercaptopurine; 5-Fluorodeoxyuridine monophosphate; 6-Thioinosine-5'-monophosphate; Hydrazine; Fluoroacetate; Azathioprine; Isoniazid; Isonicotinic acid; Acetylhydrazine; N-Acetylisoniazid; Thioguanine; 5-FU; SN-38; SN38 glucuronide; 5-Fluorodeoxyuridine; Capecitabine; Tegafur; 5'-Deoxy-5-fluorouridine; Carmofur; APC; NPC; 6-Thiourate; 6-Methylmercaptopurine; 6-Methylthiopurine 5'-monophosphate ribonucleotide; 6-Mercaptopurine ribonucleoside 5'-diphosphate; 6-Mercaptopurine ribonucleoside triphosphate; 6-Thioxanthine 5'-monophosphate; 6-Thioguanosine monophosphate; 6-Methylthioguanosine monophosphate; 1-Methyl-4-nitroimidazole; N,N'-Diacetylhydrazine; Isonicotinylglycine; Isoniazid pyruvate; Isoniazid alpha-ketoglutaric acid; 5,6-Dihydro-5-fluorouracil; alpha-Fluoro-beta-ureidopropionic acid; alpha-Fluoro-beta-alanine; 5-Fluorouridine; 5-Fluorouridine monophosphate; 5'-Deoxy-5-fluorocytidine; Irinotecan; 5-Fluorouridine diphosphate; 5-Fluorouridine triphosphate; 5-Fluorodeoxyuridine diphosphate; 5-Fluorodeoxyuridine triphosphate; Isonicotinoyl radical; Hepatotoxins; Isonicotinoyl-NAD adduct; Isonicotinoyl-NADP adduct
